L-isoleucine biosynthesis in Trinickia caryophylli

Class: Amino-acid biosynthesis. Proteins placed by automatic annotation (unreviewed entries).

Sub-pathway: 2-oxobutanoate from L-threonine
Step 1 of 1: threonine ammonia-lyase (EC 4.3.1.19). Genes: ilvA (SAMN06295900_106234, A0A1X7ESS0)
  L-threonine = 2-oxobutanoate + NH4(+) [RHEA:22108]

Sub-pathway: L-isoleucine from 2-oxobutanoate
Step 1 of 4: acetolactate synthase (EC 2.2.1.6). Genes: SAMN06295900_11893 (A0A1X7GV23), SAMN06295900_11892 (A0A1X7GV57)
  2 pyruvate + H(+) = (2S)-2-acetolactate + CO2 [RHEA:25249]
Step 2 of 4: ketol-acid reductoisomerase (NADP(+)) (EC 1.1.1.86); ketol-acid reductoisomerase [NAD(P)(+)] (EC 1.1.1.383). Genes: ilvC (SAMN06295900_11894, A0A1X7GVH8)
  (2R)-2,3-dihydroxy-3-methylbutanoate + NADP(+) = (2S)-2-acetolactate + NADPH + H(+) [RHEA:22068]
  (2R,3R)-2,3-dihydroxy-3-methylpentanoate + NADP(+) = (S)-2-ethyl-2-hydroxy-3-oxobutanoate + NADPH + H(+) [RHEA:13493]
Step 3 of 4: dihydroxy-acid dehydratase (EC 4.2.1.9). Genes: ilvD (SAMN06295900_11735, A0A1X7GPH1)
  (2R)-2,3-dihydroxy-3-methylbutanoate = 3-methyl-2-oxobutanoate + H2O [RHEA:24809]
  (2R,3R)-2,3-dihydroxy-3-methylpentanoate = (S)-3-methyl-2-oxopentanoate + H2O [RHEA:27694]
Step 3 of 4: dihydroxy-acid dehydratase (EC 4.2.1.9). Genes: ilvD (SAMN06295900_1199, A0A1X7GX82)
  (2R,3R)-2,3-dihydroxy-3-methylpentanoate = (S)-3-methyl-2-oxopentanoate + H2O [RHEA:27694]
  (2R)-2,3-dihydroxy-3-methylbutanoate = 3-methyl-2-oxobutanoate + H2O [RHEA:24809]
Step 4 of 4: branched-chain-amino-acid transaminase (EC 2.6.1.42). Genes: ilvE (SAMN06295900_106368, A0A1X7EVN4)
  L-isoleucine + 2-oxoglutarate = (S)-3-methyl-2-oxopentanoate + L-glutamate [RHEA:24801]
  L-valine + 2-oxoglutarate = 3-methyl-2-oxobutanoate + L-glutamate [RHEA:24813]
  L-leucine + 2-oxoglutarate = 4-methyl-2-oxopentanoate + L-glutamate [RHEA:18321]
